# Amino sugar and nucleotide sugar metabolism - Pseudomonas avellanae
KEGG pathway pavl00520
Organism: Pseudomonas avellanae (Prokaryotes > Bacteria > other Gammaproteobacteria > Pseudomonas)
The steps and any description are KEGG's general ones. This genome's genes are matched to them by orthology.
Class: Metabolism > Glycan biosynthesis and metabolism

[UDP-MurNAc biosynthesis, Fru-6P => UDP-MurNAc (module M00995, complete in this genome)]
(1) D-Fructose 6-phosphate => D-Glucosamine 6-phosphate. L-Glutamine + D-Fructose 6-phosphate <=> L-Glutamate + D-Glucosamine 6-phosphate (R00768, EC 2.6.1.16). Catalysed by glutamine---fructose-6-phosphate transaminase (isomerizing): glmS (BKM03_29795).
(2) D-Glucosamine 6-phosphate <=> alpha-D-Glucosamine 1-phosphate. alpha-D-Glucosamine 1-phosphate <=> D-Glucosamine 6-phosphate (R02060, EC 5.4.2.10). Catalysed by phosphoglucosamine mutase: BKM03_24250.
(3) alpha-D-Glucosamine 1-phosphate => N-Acetyl-alpha-D-glucosamine 1-phosphate. Acetyl-CoA + alpha-D-Glucosamine 1-phosphate <=> CoA + N-Acetyl-alpha-D-glucosamine 1-phosphate (R05332, EC 2.3.1.157). Catalysed by bifunctional UDP-N-acetylglucosamine pyrophosphorylase / glucosamine-1-phosphate N-acetyltransferase: glmU (BKM03_29810), BKM03_23115.
(4) N-Acetyl-alpha-D-glucosamine 1-phosphate => UDP-N-acetyl-alpha-D-glucosamine. UTP + N-Acetyl-alpha-D-glucosamine 1-phosphate <=> Diphosphate + UDP-N-acetyl-alpha-D-glucosamine (R00416, EC 2.7.7.23). Catalysed by bifunctional UDP-N-acetylglucosamine pyrophosphorylase / glucosamine-1-phosphate N-acetyltransferase: glmU, BKM03_23115.
(5) UDP-N-acetyl-alpha-D-glucosamine => UDP-N-acetyl-3-(1-carboxyvinyl)-D-glucosamine. Phosphoenolpyruvate + UDP-N-acetyl-alpha-D-glucosamine <=> UDP-N-acetyl-3-(1-carboxyvinyl)-D-glucosamine + Orthophosphate (R00660, EC 2.5.1.7). Catalysed by UDP-N-acetylglucosamine 1-carboxyvinyltransferase: murA (BKM03_23970).
(6) UDP-N-acetyl-3-(1-carboxyvinyl)-D-glucosamine => UDP-N-acetylmuramate. UDP-N-acetylmuramate + NAD+ <=> UDP-N-acetyl-3-(1-carboxyvinyl)-D-glucosamine + NADH + H+ (R03191, EC 1.3.1.98). Catalysed by UDP-N-acetylmuramate dehydrogenase: BKM03_09800. Alternatively: UDP-N-acetylmuramate + NADP+ <=> UDP-N-acetyl-3-(1-carboxyvinyl)-D-glucosamine + NADPH + H+ (R03192, EC 1.3.1.98). Catalysed by UDP-N-acetylmuramate dehydrogenase: BKM03_09800.

[UDP-MurNAc biosynthesis, anhMurNAc => UDP-MurNAc (module M00996, complete in this genome)]
(1) 1,6-Anhydro-N-acetyl-beta-muramate => N-Acetylmuramic acid 6-phosphate. ATP + 1,6-Anhydro-N-acetyl-beta-muramate + H2O <=> ADP + N-Acetylmuramic acid 6-phosphate (R12755, EC 2.7.1.170). Catalysed by anhydro-N-acetylmuramic acid kinase: BKM03_03395.
(2) N-Acetylmuramic acid 6-phosphate => N-Acetylmuramate. N-Acetylmuramic acid 6-phosphate + H2O <=> N-Acetylmuramate + Orthophosphate (R11785, EC 3.1.3.105). Catalysed by N-acetyl-D-muramate 6-phosphate phosphatase: mupP (BKM03_21040).
(3) N-Acetylmuramate => N-Acetylmuramic acid alpha-1-phosphate. N-Acetylmuramate + ATP <=> N-Acetylmuramic acid alpha-1-phosphate + ADP (R11024, EC 2.7.1.221). Catalysed by N-acetylmuramate 1-kinase: BKM03_03120.
(4) N-Acetylmuramic acid alpha-1-phosphate => UDP-N-acetylmuramate. N-Acetylmuramic acid alpha-1-phosphate + UTP <=> UDP-N-acetylmuramate + Diphosphate (R11025, EC 2.7.7.99). Catalysed by N-acetyl-alpha-D-muramate 1-phosphate uridylyltransferase: BKM03_03125.

[GDP-Man biosynthesis, Fru-6P => GDP-Man (module M01000, complete in this genome)]
(1) D-Fructose 6-phosphate <=> D-Mannose 6-phosphate. D-Mannose 6-phosphate <=> D-Fructose 6-phosphate (R00772, EC 5.3.1.8). Catalysed by mannose-1-phosphate guanylyltransferase / mannose-6-phosphate isomerase: BKM03_06965, BKM03_11565.
(2) D-Mannose 6-phosphate <=> D-Mannose 1-phosphate (R01818, EC 5.4.2.8). Catalysed by phosphomannomutase / phosphoglucomutase: BKM03_00670.
(3) D-Mannose 1-phosphate <=> GDP-mannose. GTP + D-Mannose 1-phosphate <=> Diphosphate + GDP-mannose (R00885, EC 2.7.7.13). Catalysed by mannose-1-phosphate guanylyltransferase: BKM03_06325; mannose-1-phosphate guanylyltransferase / mannose-6-phosphate isomerase: BKM03_06965, BKM03_11565.

[UDP-Glc biosynthesis, Glc => UDP-Glc (module M00549, partly present)]
(1) alpha-D-Glucose => alpha-D-Glucose 6-phosphate. Reaction R01786 or R02189. No gene is listed for this step.
(2) alpha-D-Glucose 6-phosphate <=> D-Glucose 1-phosphate. D-Glucose 1-phosphate <=> alpha-D-Glucose 6-phosphate (R00959, EC 5.4.2.2). Catalysed by phosphoglucomutase: BKM03_13780; phosphomannomutase / phosphoglucomutase: BKM03_00670.
(3) D-Glucose 1-phosphate <=> UDP-glucose. UTP + D-Glucose 1-phosphate <=> Diphosphate + UDP-glucose (R00289, EC 2.7.7.9). Catalysed by UTP--glucose-1-phosphate uridylyltransferase: galU (BKM03_13540).

[Further reactions]
UDP-glucose => UDP-glucuronate. UDP-glucose + H2O + 2 NAD+ <=> UDP-glucuronate + 2 NADH + 2 H+ (R00286, EC 1.1.1.22). Catalysed by UDPglucose 6-dehydrogenase: BKM03_14575.
UDP-glucose <=> UDP-alpha-D-galactose (R00291, EC 5.1.3.2). Catalysed by UDP-glucose 4-epimerase: BKM03_03955.
UDP-N-acetyl-alpha-D-glucosamine <=> UDP-N-acetyl-D-mannosamine (R00420, EC 5.1.3.14). Catalysed by UDP-N-acetylglucosamine 2-epimerase (non-hydrolysing): BKM03_06815.
N-Acetyl-D-glucosamine => N-Acetyl-alpha-D-glucosamine 1-phosphate. N-Acetyl-D-glucosamine + ATP <=> N-Acetyl-alpha-D-glucosamine 1-phosphate + ADP (R08968, EC 2.7.1.162, 2.7.1.-). Catalysed by N-acetylmuramate 1-kinase: BKM03_03120.
Chitobiose => N-Acetyl-D-glucosamine. Chitobiose + H2O <=> 2 N-Acetyl-D-glucosamine (R00022, EC 3.2.1.52). Catalysed by beta-N-acetylhexosaminidase: BKM03_11700.
alpha-D-Glucose 6-phosphate <=> beta-D-Fructose 6-phosphate (R02740, EC 5.3.1.9). Catalysed by glucose-6-phosphate isomerase: BKM03_05650.
alpha-D-Glucose 6-phosphate <=> D-Fructose 6-phosphate (R13199, EC 5.3.1.9). Catalysed by glucose-6-phosphate isomerase: BKM03_05650.
D-Glucose 1-phosphate <=> CDP-glucose. CTP + D-Glucose 1-phosphate <=> Diphosphate + CDP-glucose (R00956, EC 2.7.7.33). Catalysed by glucose-1-phosphate cytidylyltransferase: rfbF (BKM03_06275).
GDP-mannose => GDP-D-mannuronate. GDP-mannose + H2O + 2 NAD+ <=> GDP-D-mannuronate + 2 NADH + 2 H+ (R00880, EC 1.1.1.132). Catalysed by GDP-mannose 6-dehydrogenase: BKM03_07020.
D-Fructose => D-Fructose 6-phosphate. ATP + D-Fructose <=> ADP + D-Fructose 6-phosphate (R00760, EC 2.7.1.4). Catalysed by fructokinase: BKM03_15735.

[Other genes on the map]
BKM03_14600: bifunctional UDP-4-amino-4-deoxy-L-arabinose formyltransferase/UDP-glucuronic acid oxidase ArnA [K10011; EC 2.1.2.13, 1.1.1.305]
BKM03_14605: undecaprenyl-phosphate 4-deoxy-4-formamido-L-arabinose transferase [K10012; EC 2.4.2.53]
BKM03_14595: 4-deoxy-4-formamido-L-arabinose-phosphoundecaprenol deformylase [K13014; EC 3.5.1.-]
gmd (BKM03_06235): GDP-mannose 4,6-dehydratase [K01711; EC 4.2.1.47]
gmd (BKM03_05920): GDP-mannose 4,6-dehydratase [K01711; EC 4.2.1.47]
BKM03_05930: KR domain-containing protein [K15856; EC 1.1.1.281]
BKM03_06230: GDP-mannose 4,6 dehydratase [K22252; EC 1.1.1.135]
rfbG (BKM03_06260): CDP-glucose 4,6-dehydratase [K01709; EC 4.2.1.45]
BKM03_27570: CDP-6-deoxy-delta-3,4-glucoseen reductase [K00523; EC 1.17.1.1]

[Modules complete in this genome]
UDP-GlcNAc biosynthesis, prokaryotes, Fru-6P => UDP-GlcNAc (M00909)
UDP-MurNAc biosynthesis, Fru-6P => UDP-MurNAc (M00995)
UDP-MurNAc biosynthesis, anhMurNAc => UDP-MurNAc (M00996)
GDP-Man biosynthesis, Fru-6P => GDP-Man (M01000)
